# Cysteine and methionine metabolism - Dietzia cinnamea
KEGG pathway dcd00270
Organism: Dietzia cinnamea (Prokaryotes > Bacteria > Actinomycetota > Dietzia)
Derived from the reference map by orthology, which does not show that the pathway is active here.
Only part of this genome's gene assignments is listed here.
Class: Metabolism > Amino acid metabolism

Cysteine and methionine are sulfur-containing amino acids. Cysteine is synthesized from serine through different pathways in different organism groups. In bacteria and plants, cysteine is converted from serine (via acetylserine) by transfer of hydrogen sulfide. In animals, methionine-derived homocysteine is used as sulfur source and its condensation product with serine (cystathionine) is converted to cysteine. Cysteine is metabolized to pyruvate in multiple routes. Methionine is an essential amino acid, which animals cannot synthesize. In bacteria and plants, methionine is synthesized from aspartate. S-Adenosylmethionine (SAM), synthesized from methionine and ATP, is a methyl group donor in many important transfer reactions including DNA methylation for regulation of gene expression. SAM may also be used to regenerate methionine in the methionine salvage pathway.

Cysteine biosynthesis, serine => cysteine (module M00021, complete in this genome):
1) L-Serine <=> O-Acetyl-L-serine. L-Serine + Acetyl-CoA <=> O-Acetyl-L-serine + CoA (R00586, EC 2.3.1.30). Catalysed by serine O-acetyltransferase: epsC (VYL96_01230), epsC (VYL96_15075).
2) O-Acetyl-L-serine + Hydrogen sulfide => L-Cysteine. O-Acetyl-L-serine + Hydrogen sulfide <=> L-Cysteine + Acetate (R00897, EC 2.5.1.47). Catalysed by cysteine synthase: cysK (VYL96_01235).

Methionine biosynthesis, aspartate => homoserine => methionine (module M00017, partly present):
1) L-Aspartate => 4-Phospho-L-aspartate. ATP + L-Aspartate <=> ADP + 4-Phospho-L-aspartate (R00480, EC 2.7.2.4). Catalysed by aspartate kinase: VYL96_02065.
2) 4-Phospho-L-aspartate => L-Aspartate 4-semialdehyde. L-Aspartate 4-semialdehyde + Orthophosphate + NADP+ <=> 4-Phospho-L-aspartate + NADPH + H+ (R02291, EC 1.2.1.11). Catalysed by aspartate-semialdehyde dehydrogenase: VYL96_02120.
3) L-Aspartate 4-semialdehyde <=> L-Homoserine. Reaction R01773 or R01775.
4) L-Homoserine <=> O-Succinyl-L-homoserine. Succinyl-CoA + L-Homoserine <=> CoA + O-Succinyl-L-homoserine (R01777, EC 2.3.1.46). Catalysed by homoserine O-acetyltransferase/O-succinyltransferase: VYL96_04490.
5) O-Succinyl-L-homoserine => L-Cystathionine. Reaction R03260.
6) From the product of step 3: L-Homoserine => O-Phospho-L-homoserine. ATP + L-Homoserine <=> ADP + O-Phospho-L-homoserine (R01771, EC 2.7.1.39). Catalysed by homoserine kinase: thrB (VYL96_09595).
7) O-Phospho-L-homoserine => L-Cystathionine. Reaction R13363.
8) L-Cystathionine => L-Homocysteine. Reaction R01286.
9) L-Homocysteine => L-Methionine. 5-Methyltetrahydrofolate + L-Homocysteine <=> Tetrahydrofolate + L-Methionine (R00946, EC 2.1.1.13). Catalysed by 5-methyltetrahydrofolate--homocysteine methyltransferase: metH (VYL96_07840).

Methionine degradation (module M00035, partly present):
1) L-Methionine => S-Adenosyl-L-methionine. Orthophosphate + Diphosphate + S-Adenosyl-L-methionine <=> ATP + L-Methionine + H2O (R00177, EC 2.5.1.6). Catalysed by S-adenosylmethionine synthetase: metK (VYL96_08250).
2) S-Adenosyl-L-methionine => S-Adenosyl-L-homocysteine. S-Adenosyl-L-methionine + DNA cytosine <=> S-Adenosyl-L-homocysteine + 5-Methylcytosine in DNA (R04858, EC 2.1.1.37). Catalysed by DNA (cytosine-5)-methyltransferase 1: dcm (VYL96_02155).
3) S-Adenosyl-L-homocysteine => L-Homocysteine. S-Adenosyl-L-homocysteine + H2O <=> Adenosine + L-Homocysteine (R00192, EC 3.13.2.1). Catalysed by adenosylhomocysteinase: ahcY (VYL96_04790).
4) L-Serine + L-Homocysteine => L-Cystathionine. Reaction R01290.

Further reactions:
- 5'-Methylthioadenosine => S-Methyl-5-thio-D-ribose 1-phosphate. 5'-Methylthioadenosine + Orthophosphate <=> Adenine + S-Methyl-5-thio-D-ribose 1-phosphate (R01402, EC 2.4.2.28). Catalysed by purine-nucleoside/S-methyl-5'-thioadenosine phosphorylase / adenosine deaminase: pgeF (VYL96_06325).
- L-Homoserine => O-Acetyl-L-homoserine. Acetyl-CoA + L-Homoserine <=> CoA + O-Acetyl-L-homoserine (R01776, EC 2.3.1.31). Catalysed by homoserine O-acetyltransferase/O-succinyltransferase: VYL96_04490.
- Mercaptopyruvate => Pyruvate. Mercaptopyruvate + Thioredoxin <=> Hydrogen sulfide + Pyruvate + Thioredoxin disulfide (R03105, EC 2.8.1.2). Catalysed by thiosulfate/3-mercaptopyruvate sulfurtransferase: VYL96_14005.
- O-Phospho-L-serine <=> 3-Phosphonooxypyruvate. O-Phospho-L-serine + 2-Oxoglutarate <=> 3-Phosphonooxypyruvate + L-Glutamate (R04173, EC 2.6.1.52). Catalysed by phosphoserine aminotransferase: serC (VYL96_04175).
- 3-Phosphonooxypyruvate <=> 3-Phospho-D-glycerate. 3-Phospho-D-glycerate + NAD+ <=> 3-Phosphonooxypyruvate + NADH + H+ (R01513, EC 1.1.1.95). Catalysed by D-3-phosphoglycerate dehydrogenase / 2-oxoglutarate reductase: serA (VYL96_09260).
- O-Phospho-L-serine => L-Cysteine. O-Phospho-L-serine + Hydrogen sulfide <=> L-Cysteine + Orthophosphate (R07274, EC 2.5.1.47). Catalysed by cysteine synthase: cysK.

Modules complete in this genome:
- Cysteine biosynthesis, serine => cysteine (M00021)
